RNA biosynthesis > transcriptional regulation > transcription factor (Trihelix)
Magnolia biondii, MapMan bin assignment (PLAZA 5.0)

Identifier: 15.5.20
Parent bin: RNA biosynthesis > transcriptional regulation

Genes assigned to this bin (18):
MBI15_g43057_MAGBIO, MBI04_g10456_MAGBIO, MBI14_g08072_MAGBIO, MBI17_g20225_MAGBIO, MBI11_g09065_MAGBIO, MBI04_g30772_MAGBIO, MBI03_g31838_MAGBIO, MBI06_g28881_MAGBIO, MBI04_g14396_MAGBIO, MBI02_g05770_MAGBIO, MBI04_g12491_MAGBIO, MBI12_g14793_MAGBIO, MBI19_g08795_MAGBIO, MBI06_g08591_MAGBIO, MBI04_g13859_MAGBIO, MBI15_g26087_MAGBIO, MBI11_g02884_MAGBIO, MBI08_g05399_MAGBIO
